Organism: Gloeophyllum trabeum ATCC 11539. Proteins placed by automatic annotation (unreviewed entries).

Other members. Genes: GLOTRDRAFT_117309 (S7Q0N8), GLOTRDRAFT_111463 (S7Q607), GLOTRDRAFT_58475 (S7QD25), GLOTRDRAFT_134804 (S7RYM9)

Pathway: L-arabinan degradation (glycan metabolism) in Gloeophyllum trabeum ATCC 11539.
